Organism: Mycetocola zhadangensis. Proteins placed by automatic annotation (unreviewed entries).

Member: coproporphyrinogen III oxidase (coproporphyrin-forming) (EC 1.3.3.15). Genes: hemG (D9V28_06820, A0A3L7J226)
  coproporphyrinogen III + 3 O2 = coproporphyrin III + 3 H2O2 [RHEA:43436]
Member: coproporphyrin ferrochelatase (EC 4.99.1.9). Genes: cpfC (D9V28_06795, A0A3L7J0F3)
  Fe-coproporphyrin III + 2 H(+) = coproporphyrin III + Fe(2+) [RHEA:49572]

Pathway: protoheme biosynthesis (porphyrin-containing compound metabolism) in Mycetocola zhadangensis.
